Phytohormone action > ethylene > perception and signal transduction > signal modulator (ARGOS)
Oryza sativa ssp. indica, MapMan bin assignment (PLAZA 5.0)

Identifier: 11.5.2.4
Parent bin: Phytohormone action > ethylene > perception and signal transduction

Genes assigned to this bin (5):
- OsR498G1221110600.01
- OsR498G0815065200.01
- OsR498G0102485500.01
- OsR498G0408647300.01
- OsR498G1119707600.01
